# RNA biosynthesis > RNA polymerase II-dependent transcription > RNA polymerase-II phosphorylation/dephosphorylation > CTDK-I protein kinase complex

Organism: Utricularia gibba
Source: MapMan bin assignment (PLAZA 5.0)

RNA biosynthesis > RNA polymerase II-dependent transcription > RNA polymerase-II phosphorylation/dephosphorylation > CTDK-I protein kinase complex > catalytic component CDKC-1/CTK1 (1):
- unitig_22.g6175

RNA biosynthesis > RNA polymerase II-dependent transcription > RNA polymerase-II phosphorylation/dephosphorylation > CTDK-I protein kinase complex > T-class cyclin regulatory component (1):
unitig_52.g17174

Identifier: 15.3.2.1
Parent bin: RNA biosynthesis > RNA polymerase II-dependent transcription > RNA polymerase-II phosphorylation/dephosphorylation
Child terms with annotated genes: RNA biosynthesis > RNA polymerase II-dependent transcription > RNA polymerase-II phosphorylation/dephosphorylation > CTDK-I protein kinase complex > catalytic component CDKC-1/CTK1 (1); RNA biosynthesis > RNA polymerase II-dependent transcription > RNA polymerase-II phosphorylation/dephosphorylation > CTDK-I protein kinase complex > T-class cyclin regulatory component (1)
